# Cyanoamino acid metabolism - Parasphingorhabdus halotolerans
KEGG pathway phao00460
Organism: Parasphingorhabdus halotolerans (Prokaryotes > Bacteria > Alphaproteobacteria > Parasphingorhabdus)
Genes are placed on KEGG's reference pathway by orthology. The organism may not use every step.
Class: Metabolism > Metabolism of other amino acids

Reactions
  alpha-Aminopropiononitrile => Alanine. alpha-Aminopropiononitrile + 2 H2O <=> Alanine + Ammonia (R03542, EC 3.5.5.1). Catalysed by nitrilase: HF685_02455, HF685_12130.
  gamma-Amino-gamma-cyanobutanoate => Glutamate. gamma-Amino-gamma-cyanobutanoate + 2 H2O <=> Glutamate + Ammonia (R01887, EC 3.5.5.1). Catalysed by nitrilase: HF685_02455, HF685_12130.
  L-Asparagine => L-Aspartate. L-Asparagine + H2O <=> L-Aspartate + Ammonia (R00485, EC 3.5.1.1). Catalysed by L-asparaginase: HF685_12550; L-asparaginase / beta-aspartyl-peptidase: HF685_13720.
  3-Cyano-L-alanine => gamma-Glutamyl-beta-cyanoalanine. 3-Cyano-L-alanine + L-Glutamate <=> gamma-Glutamyl-beta-cyanoalanine + H2O (R03970, EC 2.3.2.2). Catalysed by gamma-glutamyltranspeptidase / glutathione hydrolase: ggt (HF685_05055), ggt (HF685_06060).
  3-Aminopropiononitrile => gamma-Glutamyl-beta-aminopropiononitrile. 3-Aminopropiononitrile + L-Glutamate <=> gamma-Glutamyl-beta-aminopropiononitrile + H2O (R03971, EC 2.3.2.2). Catalysed by gamma-glutamyltranspeptidase / glutathione hydrolase: ggt.
  Glycine <=> L-Serine. 5,10-Methylenetetrahydrofolate + Glycine + H2O <=> Tetrahydrofolate + L-Serine (R00945, EC 2.1.2.1). Catalysed by glycine hydroxymethyltransferase: HF685_00160.
